# Multi-process regulation > Rop-GTPase regulatory system > GTPase interactive protein kinase (NCRK)

Organism: Phyllostachys edulis
Source: MapMan bin assignment (PLAZA 5.0)

Genes assigned to this bin (4):
PH02Gene05675, PH02Gene36546, PH02Gene51203, PH02Gene51208

Identifier: 27.4.6
Parent bin: Multi-process regulation > Rop-GTPase regulatory system
